One subsystem of AGORA2 Citrobacter freundii FDAARGOS 73, a genome-scale metabolic model of Citrobacter freundii FDAARGOS 73, version 2.01: 5 reactions and 7 genes.

reaction | equation | compartment | EC | gene rule | PMID
Carnityl-CoA dehydratse | L-Carnitinyl-CoA <=> crotonobetainyl-CoA + H2O | cytosol | 4.2.1.149 | Citrobacter_freundii_FDAARGOS_73__.RAST.CDS.133 | -
2,3-dihydroxybenzoate adenylate synthase | 2,3-Dihydroxybenzoate + ATP + H+ => (2,3-Dihydroxybenzoyl)adenylate + Diphosphate | cytosol | 2.7.7.58 | Citrobacter_freundii_FDAARGOS_73__.RAST.CDS.712 | -
NADPH protein-disulfide oxidoreductase | NADP+ + Protein dithiol <=> H+ + NADPH + Protein disulfide | cytosol | - | Citrobacter_freundii_FDAARGOS_73__.RAST.CDS.4722 | -
Tricarballylate oxidase | Ubiquinone-8 + Tricarballylate => cis-Aconitate + Ubiquinol-8 | cytosol | - | Citrobacter_freundii_FDAARGOS_73__.RAST.CDS.795 and Citrobacter_freundii_FDAARGOS_73__.RAST.CDS.796 | -
Peptide-methionine thioredoxin-disulfide S-oxidoreductase | H2O + Peptide-L-methionine + Oxidized thioredoxin <=> Peptide-L-methionine (R)-S-oxide + Reduced thioredoxin | cytosol | - | Citrobacter_freundii_FDAARGOS_73__.RAST.CDS.1311 or Citrobacter_freundii_FDAARGOS_73__.RAST.CDS.4951 | -

Genes: Citrobacter_freundii_FDAARGOS_73__.RAST.CDS.133, Citrobacter_freundii_FDAARGOS_73__.RAST.CDS.712, Citrobacter_freundii_FDAARGOS_73__.RAST.CDS.4722, Citrobacter_freundii_FDAARGOS_73__.RAST.CDS.795, Citrobacter_freundii_FDAARGOS_73__.RAST.CDS.796, Citrobacter_freundii_FDAARGOS_73__.RAST.CDS.1311, Citrobacter_freundii_FDAARGOS_73__.RAST.CDS.4951

Subsystem: Others